Gut microbiome atlas model msp_0919: Butanoate metabolism
Organism: unclassified Sutterella (metagenomic species pangenome msp_0919)
4 reactions.
The model file names no subsystems; reactions are grouped by the subsystem or pathway that their identifiers have in BiGG, VMH, KEGG or MetaCyc, so a group may be only a fragment of its pathway.

1. (S,S)-Butane-2,3-diol:NAD+ oxidoreductase (rxn01686), EC 1.1.1.76
   NADH + H+ + ACTN => NAD + (S,S)-2,3-Butanediol  (cytosol)

2. rxn02768, EC 4.2.1.-
   H2O + Glutaconyl-1-CoA <=> 2-Hydroxyglutaryl-CoA  (cytosol)

3. (E)-Glutaconate CoA-transferase (rxn02810), EC 2.8.3.12
   Acetyl-CoA + 2-Hydroxyglutarate <=> Acetate + 2-Hydroxyglutaryl-CoA  (cytosol)

4. 3-Butyn-1-al:NAD+ oxidoreductase (rxn03468), EC 1.2.1.3
   H2O + NAD + 3-Butyn-1-al => NADH + 2 H+ + 3-Butynoate  (cytosol)